AGORA2 Scardovia wiggsiae F0424: Plant polysaccharide degradation
Organism: Scardovia wiggsiae F0424
5 reactions and 3 genes.

- H2O + Stachyose <-> D-Galactose + Raffinose in the cytosol. a-galactosidase (stachyose) (EC 3.2.1.22), encoded by HMPREF9156_RS0105640.
- H2O + Raffinose -> D-Galactose + Sucrose in the cytosol. Raffinose galactohydrolase (EC 3.2.1.22), encoded by HMPREF9156_RS0105640.
- H2O + Sucrose -> D-Fructose + D-glucose in the cytosol. sucrose hydrolyzing enzyme (EC 3.2.1.26), encoded by HMPREF9156_RS0105615.
- H2O + Raffinose -> D-Fructose + Melibiose in the cytosol. raffinose hydrolyzing enzyme (EC 3.2.1.26), encoded by HMPREF9156_RS0106040.
- H2O + Melibiose -> D-Galactose + D-glucose in the cytosol. a-galactosidase (melibiose) (EC 3.2.1.22), encoded by HMPREF9156_RS0105640.

Genes: HMPREF9156_RS0105640, HMPREF9156_RS0106040, HMPREF9156_RS0105615